UDP-N-acetyl-alpha-D-glucosamine biosynthesis in Cucurbita moschata

Class: Nucleotide-sugar biosynthesis. Proteins placed by automatic annotation (unreviewed entries).

Sub-pathway: N-acetyl-alpha-D-glucosamine 1-phosphate from alpha-D-glucosamine 6-phosphate (route I)
Step 1 of 2: glucosamine-phosphate N-acetyltransferase (EC 2.3.1.4). Genes: LOC111441665 (A0A6J1F206)
  D-glucosamine 6-phosphate + acetyl-CoA = N-acetyl-D-glucosamine 6-phosphate + CoA + H(+) [RHEA:10292]
Step 2 of 2: phosphoacetylglucosamine mutase (EC 5.4.2.3). Genes: LOC111461980 (A0A6J1HC41)
  N-acetyl-alpha-D-glucosamine 1-phosphate = N-acetyl-D-glucosamine 6-phosphate [RHEA:23804]
